A KEGG organism pathway
Organism: Rhizorhabdus wittichii RW1 (Prokaryotes > Bacteria > Alphaproteobacteria > Rhizorhabdus)
The steps and any description are KEGG's general ones. This genome's genes are matched to them by orthology.

[Reactions]
- UDP-alpha-D-galactose <=> UDP-glucose. UDP-glucose <=> UDP-alpha-D-galactose (R00291, EC 5.1.3.2). Catalysed by UDP-glucose 4-epimerase: Swit_2978.
- Galactitol => D-Tagatose. Galactitol + NAD+ <=> D-Tagatose + NADH + H+ (R02928, EC 1.1.1.16). Catalysed by galactitol 2-dehydrogenase / sorbitol dehydrogenase: Swit_2003.
- D-Tagatose 6-phosphate <=> D-Tagatose 1,6-bisphosphate. D-Tagatose 6-phosphate + ATP <=> D-Tagatose 1,6-bisphosphate + ADP (R03236, EC 2.7.1.11). Catalysed by ATP-dependent phosphofructokinase / diphosphate-dependent phosphofructokinase: Swit_3015.
- alpha-D-Glucose <=> alpha-D-Glucose 6-phosphate. ATP + alpha-D-Glucose <=> ADP + alpha-D-Glucose 6-phosphate (R01786, EC 2.7.1.2). Catalysed by glucokinase: Swit_1625.
- D-Glucose 1-phosphate <=> UDP-glucose. UTP + D-Glucose 1-phosphate <=> Diphosphate + UDP-glucose (R00289, EC 2.7.7.9). Catalysed by UTP--glucose-1-phosphate uridylyltransferase: Swit_2861.
- D-Glucose 1-phosphate <=> alpha-D-Glucose 6-phosphate (R00959, EC 5.4.2.2). Catalysed by phosphoglucomutase: Swit_0539.

This pathway is Galactose metabolism - Rhizorhabdus wittichii RW1.
KEGG pathway swi00052
Class: Metabolism > Carbohydrate metabolism
